UDP-N-acetyl-alpha-D-glucosamine biosynthesis in Lactobacillus xujianguonis

Class: Nucleotide-sugar biosynthesis. Proteins placed by automatic annotation (unreviewed entries).

Sub-pathway: UDP-N-acetyl-alpha-D-glucosamine from N-acetyl-alpha-D-glucosamine 1-phosphate
Step 1 of 1: UDP-N-acetylglucosamine diphosphorylase (EC 2.7.7.23); glucosamine-1-phosphate N-acetyltransferase (EC 2.3.1.157). Genes: glmU (EJK17_07905, A0A437STX3)
  N-acetyl-alpha-D-glucosamine 1-phosphate + UTP + H(+) = UDP-N-acetyl-alpha-D-glucosamine + diphosphate [RHEA:13509]
  alpha-D-glucosamine 1-phosphate + acetyl-CoA = N-acetyl-alpha-D-glucosamine 1-phosphate + CoA + H(+) [RHEA:13725]
